7,8-dihydroneopterin triphosphate biosynthesis in Campylobacter pinnipediorum subsp. caledonicus

Class: Cofactor biosynthesis. Proteins placed by automatic annotation (unreviewed entries).

Sub-pathway: 7,8-dihydroneopterin triphosphate from GTP
Step 1 of 1: GTP cyclohydrolase I (EC 3.5.4.16). Genes: folE (CPIN18021_0059, A0A1S6U5F2)
  GTP + H2O = 7,8-dihydroneopterin 3'-triphosphate + formate + H(+) [RHEA:17473]
